Paramecium bursaria Chlorella virus CVM-1

Carbohydrate-active enzymes of this genome, by CAZy family (locus or protein name [GenBank protein]).
Taxonomy ID: 1278249
Lineage: Viruses; Varidnaviria; Bamfordvirae; Nucleocytoviricota; Megaviricetes; Algavirales; Phycodnaviridae; Chlorovirus; unclassified Chlorovirus
Glycoside Hydrolases (GH) in 4 proteins; GlycosylTransferases (GT) in 5 proteins; Polysaccharide Lyases (PL) in 3 proteins; Auxiliary Activitys (AA) in 1 proteins; Carbohydrate-Binding Modules (CBM) in 2 proteins

GH16
  PBCVCVM1_184L (Cvm-1_184L) [AGE51748.1]
GH18
  PBCVCVM1_122R (Cvm-1_122R) [AGE51723.1]
GH46
  PBCVCVM1_133R (Cvm-1_133R) [AGE51726.1]
GT2
  PBCVCVM1_550R (Cvm-1_550R) [AGE51880.1]
  PBCVCVM1_237R (Cvm-1_237R) [AGE51771.1]
  PBCVCVM1_165L (Cvm-1_165L) [AGE51740.1]
  PBCVCVM1_186R (Cvm-1_186R) [AGE51749.1]
GT114
  PBCVCVM1_022L (Cvm-1_022L) [AGE51700.1]
PL14
  PBCVCVM1_360R (Cvm-1_360R) [AGE51811.1]
  PBCVCVM1_168R (Cvm-1_168R) [AGE51741.1]
  PBCVCVM1_330R (Cvm-1_330R) [AGE51802.1]
AA15+CBM14
  PBCVCVM1_832R (Cvm-1_832R) [AGE51978.1]
CBM2+GH18
  PBCVCVM1_927R (Cvm-1_927R) [AGE52009.1]